Ascorbate and aldarate metabolism - Venturia canescens
KEGG pathway vcan00053
Organism: Venturia canescens (Eukaryotes > Animals > Insects > Hymenoptera)
Genes are placed on KEGG's reference pathway by orthology. The organism may not use every step.
Class: Metabolism > Carbohydrate metabolism

## Ascorbate biosynthesis, animals, glucose-1P => ascorbate (module M00129, partly present)
1) D-Glucose 1-phosphate => UDP-glucose. UTP + D-Glucose 1-phosphate <=> Diphosphate + UDP-glucose (R00289, EC 2.7.7.9). Catalysed by UTP--glucose-1-phosphate uridylyltransferase: UGP (122417152).
2) UDP-glucose => UDP-glucuronate. UDP-glucose + H2O + 2 NAD+ <=> UDP-glucuronate + 2 NADH + 2 H+ (R00286, EC 1.1.1.22). Catalysed by UDPglucose 6-dehydrogenase: sgl (122412661).
3) UDP-glucuronate <=> beta-D-Glucuronoside. UDP-glucuronate + ROH <=> UDP + beta-D-Glucuronoside (R01383, EC 2.4.1.17). Catalysed by glucuronosyltransferase: 122406101, 122406911, 122406912, 122414943.
4) beta-D-Glucuronoside => D-Glucuronate. H2O + beta-D-Glucuronoside <=> D-Glucuronate + Alcohol (R01478, EC 3.2.1.31). Catalysed by beta-glucuronidase: 122414719.
5) D-Glucuronate <=> L-Gulonate. L-Gulonate + NADP+ <=> D-Glucuronate + NADPH + H+ (R01481, EC 1.1.1.2). Catalysed by alcohol dehydrogenase (NADP+): 122409881, 122419044.
6) L-Gulonate <=> L-Gulono-1,4-lactone. Reaction R02933. No gene is listed for this step.
7) L-Gulono-1,4-lactone => Ascorbate. Reaction R03184 then R00647 or R10053. No gene is listed for this step.

## Further reactions
myo-Inositol => D-Glucuronate. myo-Inositol + Oxygen <=> D-Glucuronate + H2O (R01184, EC 1.13.99.1). Catalysed by inositol oxygenase: Miox (122419215).
UDP-glucuronate => D-Glucuronate. UDP-glucuronate + H2O <=> UDP + D-Glucuronate (R08615, EC 2.4.1.17). Catalysed by glucuronosyltransferase: 122406101, 122406911, 122406912, 122414943.
D-Glucuronolactone <=> D-Glucarate. D-Glucuronolactone + NAD+ + 2 H2O <=> D-Glucarate + NADH + H+ (R02957, EC 1.2.1.3). Catalysed by aldehyde dehydrogenase (NAD+): Aldh (122412430), 122415823, 122416038, 122416060; aldehyde dehydrogenase family 7 member A1: Aldh7A1 (122410048).
2,5-Dioxopentanoate <=> 2-Oxoglutarate. 2,5-Dioxopentanoate + NADP+ + H2O <=> 2-Oxoglutarate + NADPH + H+ (R00264, EC 1.2.1.3). Catalysed by aldehyde dehydrogenase (NAD+): Aldh, 122415823, 122416038, 122416060.
